L-arginine biosynthesis in Massilia polaris

Class: Amino-acid biosynthesis. Proteins placed by automatic annotation (unreviewed entries).

Sub-pathway: N(2)-acetyl-L-ornithine from L-glutamate
Step 1 of 4: amino-acid N-acetyltransferase (EC 2.3.1.1). Genes: argA (HHL21_15480, A0A848HQR0)
  L-glutamate + acetyl-CoA = N-acetyl-L-glutamate + CoA + H(+) [RHEA:24292]
Step 1 of 4: amino-acid N-acetyltransferase (EC 2.3.1.1); glutamate N-acetyltransferase (EC 2.3.1.35). Genes: argJ (HHL21_16240, A0A848HL32)
  L-glutamate + acetyl-CoA = N-acetyl-L-glutamate + CoA + H(+) [RHEA:24292]
  N(2)-acetyl-L-ornithine + L-glutamate = N-acetyl-L-glutamate + L-ornithine [RHEA:15349]
Step 2 of 4: acetylglutamate kinase (EC 2.7.2.8). Genes: argB (HHL21_04885, A0A848HGT2)
  N-acetyl-L-glutamate + ATP = N-acetyl-L-glutamyl 5-phosphate + ADP [RHEA:14629]
Step 3 of 4: N-acetyl-gamma-glutamyl-phosphate reductase (EC 1.2.1.38). Genes: argC (HHL21_19395, A0A848HT37)
  N-acetyl-L-glutamate 5-semialdehyde + phosphate + NADP(+) = N-acetyl-L-glutamyl 5-phosphate + NADPH + H(+) [RHEA:21588]
Step 4 of 4: acetylornithine transaminase (EC 2.6.1.11). Genes: astC (HHL21_09925, A0A848HMM4)
  N(2)-acetyl-L-ornithine + 2-oxoglutarate = N-acetyl-L-glutamate 5-semialdehyde + L-glutamate [RHEA:18049]

Sub-pathway: carbamoyl phosphate from bicarbonate
Step 1 of 1: carbamoyl-phosphate synthase (glutamine-hydrolyzing) (EC 6.3.5.5). Genes: carA (HHL21_12730, A0A848HLK8)
  hydrogencarbonate + L-glutamine + 2 ATP + H2O = carbamoyl phosphate + L-glutamate + 2 ADP + phosphate + 2 H(+) [RHEA:18633]
  L-glutamine + H2O = L-glutamate + NH4(+) [RHEA:15889]
Step 1 of 1: carbamoyl-phosphate synthase (glutamine-hydrolyzing) (EC 6.3.5.5); carbamoyl-phosphate synthase (ammonia) (EC 6.3.4.16). Genes: carB (HHL21_12735, A0A848HTB9)
  hydrogencarbonate + L-glutamine + 2 ATP + H2O = carbamoyl phosphate + L-glutamate + 2 ADP + phosphate + 2 H(+) [RHEA:18633]
  hydrogencarbonate + NH4(+) + 2 ATP = carbamoyl phosphate + 2 ADP + phosphate + 2 H(+) [RHEA:18029]

Sub-pathway: L-arginine from L-ornithine and carbamoyl phosphate
Step 1 of 3: ornithine carbamoyltransferase (EC 2.1.3.3). Genes: argF (HHL21_14040, A0A848HME7)
  carbamoyl phosphate + L-ornithine = L-citrulline + phosphate + H(+) [RHEA:19513]
Step 2 of 3: argininosuccinate synthase (EC 6.3.4.5). Genes: argG (HHL21_14035, A0A848HK05)
  L-citrulline + L-aspartate + ATP = 2-(N(omega)-L-arginino)succinate + AMP + diphosphate + H(+) [RHEA:10932]
Step 3 of 3: argininosuccinate lyase (EC 4.3.2.1). Genes: argH (HHL21_11305, A0A848HKU1)
  2-(N(omega)-L-arginino)succinate = fumarate + L-arginine [RHEA:24020]
